A KEGG organism pathway
Organism: Solea solea (common sole) (Eukaryotes > Animals > Fishes > other Teleostei)
Genes are placed on KEGG's reference pathway by orthology. The organism may not use every step.

[Genes]
- ampd3a (131459797): (RefSeq) AMP deaminase 3 isoform X1 [K01490; EC 3.5.4.6]
- 131460719: AMP deaminase 2-like isoform X1 [K01490; EC 3.5.4.6]
- ampd2b (131468020): (RefSeq) AMP deaminase 2 isoform X1 [K01490; EC 3.5.4.6]
- ampd1 (131468946): (RefSeq) AMP deaminase 1 isoform X1 [K01490; EC 3.5.4.6]
- ampd3b (131470335): (RefSeq) AMP deaminase 3b isoform X1 [K01490; EC 3.5.4.6]
- atp1a1a.1 (131443604): (RefSeq) sodium/potassium-transporting ATPase subunit alpha-1a.1 [K01539; EC 7.2.2.13]
- 131444620: sodium/potassium-transporting ATPase subunit alpha-1 [K01539; EC 7.2.2.13]
- atp1a3a (131447149): (RefSeq) sodium/potassium-transporting ATPase subunit alpha-3a [K01539; EC 7.2.2.13]
- atp1a2a (131462734): (RefSeq) sodium/potassium-transporting ATPase subunit alpha-2 [K01539; EC 7.2.2.13]
- atp1a3b (131471563): (RefSeq) sodium/potassium-transporting ATPase subunit alpha-3b isoform X1 [K01539; EC 7.2.2.13]
- 131455294: sodium/potassium-transporting ATPase subunit beta [K01540]
- atp1b2a (131455852): sodium/potassium-transporting ATPase subunit beta [K01540]
- atp1b2b (131458102): sodium/potassium-transporting ATPase subunit beta [K01540]
- atp1b3b (131462140): sodium/potassium-transporting ATPase subunit beta [K01540]
- atp1b1a (131465456): sodium/potassium-transporting ATPase subunit beta [K01540]
- atp1b3a (131472567): sodium/potassium-transporting ATPase subunit beta [K01540]
- atp1b4 (131473098): sodium/potassium-transporting ATPase subunit beta [K01540]
- 131447102: gamma-enolase [K01689; EC 4.2.1.11]
- eno3 (131455842): (RefSeq) beta-enolase [K01689; EC 4.2.1.11]
- eno1b (131461504): (RefSeq) enolase 1b, (alpha) [K01689; EC 4.2.1.11]
- eno1a (131468943): (RefSeq) enolase 1a, (alpha) isoform X1 [K01689; EC 4.2.1.11]
- 131471031: gamma-enolase-like isoform X1 [K01689; EC 4.2.1.11]
- fmn2b (131448470): formin 2 [K02184]
- fmn2a (131473717): formin 2 [K02184]
- 131443648: disheveled-associated activator of morphogenesis 1-like isoform X1 [K04512]
- daam2 (131444433): (RefSeq) disheveled-associated activator of morphogenesis 2 isoform X1 [K04512]
- daam1a (131444693): (RefSeq) disheveled-associated activator of morphogenesis 1 [K04512]
- thbs4b (131446509): (RefSeq) thrombospondin-4-B [K04659]
- 131448986: thrombospondin-2-like [K04659]
- thbs4a (131463626): (RefSeq) thrombospondin-4a [K04659]
- comp (131465680): (RefSeq) cartilage oligomeric matrix protein [K04659]
- thbs3a (131471769): (RefSeq) thrombospondin-3a [K04659]
- thbs2a (131474092): (RefSeq) thrombospondin-2 isoform X1 [K04659]
- dcn (131456860): decorin [K04660]
- lama2 (131443787): laminin, alpha 1/2 [K05637]
- lama1 (131459349): laminin, alpha 1/2 [K05637]
- 131463415: actin, non-muscle 6.2 [K05692]
- actb1 (131467700): (RefSeq) actin, cytoplasmic 1 [K05692]
- actb2 (131474918): (RefSeq) actin, cytoplasmic 2 [K05692]
- 131448550: vinculin isoform X1 [K05700]
- 131473940: vinculin-like isoform X1 [K05700]
- fn1a (131444612): (RefSeq) fibronectin 1a [K05717]
- fn1b (131459270): (RefSeq) fibronectin 1b isoform X1 [K05717]
- 131461527: integrin beta-1-like isoform X1 [K05719]
- itgb1a (131466830): (RefSeq) integrin beta-1a isoform X1 [K05719]
- myl1 (131452173): myosin light chain 1 [K05738]
- 131472354: diaphanous 1 [K05740]
- diaph2 (131472353): diaphanous 2 [K05741]
- 131459966: diaphanous 3 [K05745]
- tnnc1a (131468637): troponin C, slow skeletal and cardiac muscles [K05865]
- 131468696: troponin C, slow skeletal and cardiac muscles [K05865]
- sptan1 (131446750): spectrin alpha, non-erythrocytic (fodrin) [K06114]
- 131462336: spectrin beta chain, non-erythrocytic 1-like isoform X1 [K06115]
- 131466509: spectrin beta chain, non-erythrocytic 1-like isoform X1 [K06115]
- 131474317: spectrin beta chain, non-erythrocytic 1-like isoform X1 [K06115]
- col1a2 (131447168): collagen type I alpha [K06236]
- col1a1b (131448244): collagen type I alpha [K06236]
- col1a1a (131476157): collagen type I alpha [K06236]
- col4a2 (131455492): (RefSeq) collagen alpha-2(IV) chain isoform X1 [K06237]
- col4a1 (131455494): (RefSeq) collagen alpha-1(IV) chain [K06237]
- col4a6 (131455994): (RefSeq) collagen alpha-6(IV) chain isoform X1 [K06237]
- col4a5 (131455995): (RefSeq) collagen alpha-5(IV) chain [K06237]
- col4a3 (131463237): (RefSeq) collagen alpha-5(IV) chain [K06237]
- col4a4 (131463238): (RefSeq) collagen alpha-4(IV) chain [K06237]
- 131471303: collagen alpha-5(IV) chain-like [K06237]
- 131471548: collagen alpha-4(IV) chain-like [K06237]
- 131448978: collagen alpha-2(VI) chain-like [K06238]
- col6a2 (131464175): (RefSeq) collagen alpha-2(VI) chain isoform X1 [K06238]
- col6a1 (131464196): (RefSeq) collagen alpha-1(VI) chain [K06238]
- col6a4a (131471665): (RefSeq) collagen alpha-6(VI) chain [K06238]
- col6a3 (131477479): (RefSeq) collagen alpha-3(VI) chain isoform X1 [K06238]
- agrn (131469114): agrin [K06254]
- hspg2 (131468600): (RefSeq) basement membrane-specific heparan sulfate proteoglycan core protein isoform X1 [K06255]
- dag1 (131461132): dystroglycan 1 [K06265]
- 131468591: dystroglycan 1 [K06265]
- tln1 (131445924): (RefSeq) talin-1 isoform X1 [K06271]
- tln2a (131459221): (RefSeq) talin-2a [K06271]
- tln2b (131469800): (RefSeq) talin-2 isoform X1 [K06271]
- zyx (131471028): zyxin [K06273]
- itga1 (131446242): (RefSeq) integrin alpha-1 [K06480]
- 131464482: integrin alpha-2-like [K06481]
- itga3b (131448289): (RefSeq) integrin alpha-3b [K06482]
- 131475713: integrin alpha-3-like isoform X1 [K06482]
- itga4 (131445750): (RefSeq) integrin alpha-4 isoform X1 [K06483]
- 131460397: integrin alpha-5-like isoform X1 [K06484]
- itga5 (131468396): (RefSeq) integrin alpha-5 [K06484]
- itga6a (131448797): (RefSeq) integrin alpha-6 isoform X1 [K06485]
- 131468213: integrin alpha-6-like isoform X1 [K06485]
- 131472500: integrin alpha-6-like [K06485]
- itgav (131443991): (RefSeq) integrin alpha-V [K06487]
- 131448495: integrin beta-3-like isoform X1 [K06493]
- 131475027: integrin beta-3-like [K06493]
- itgb4 (131449014): (RefSeq) integrin beta-4 isoform X1 [K06525]
- itga7 (131460787): (RefSeq) integrin alpha-7 isoform X1 [K06583]
- itga8 (131471570): integrin alpha 8 [K06584]
- itga9 (131474466): integrin alpha 9 [K06585]
- itga10 (131471930): integrin alpha 10 [K06586]
- itga11a (131459740): integrin alpha 11 [K06587]
- itga11b (131469843): integrin alpha 11 [K06587]
- itgb5 (131476683): integrin beta 5 [K06588]
- itgb6 (131459962): (RefSeq) integrin beta-6 [K06589]
- itgb8 (131447860): (RefSeq) integrin beta-8 [K06591]
- fbn1 (131459774): fibrillin 1 [K06825]
- nid2a (131443411): nidogen (entactin) [K06826]
- 131467037: nidogen (entactin) [K06826]
- nid1a (131474283): nidogen (entactin) [K06826]
- dsc2l (131473462): (RefSeq) desmocollin 2-like protein isoform X1 [K07601]
- 131460666: vimentin [K07606]
- viml (131470998): (RefSeq) vimentin like [K07606]
- vimr2 (131472250): (RefSeq) low molecular weight neuronal intermediate filament [K07606]
- desmb (131447031): desmin [K07610]
- 131455435: desmin [K07610]
- lmnb1 (131446230): lamin B [K07611]
- lmnl3 (131460075): lamin B [K07611]
- lmnb2 (131465392): lamin B [K07611]
- bgnb (131469126): biglycan [K08118]
- col9a2 (131447952): collagen type IX alpha [K08131]
- 131447963: collagen type IX alpha [K08131]
- col9a1a (131466868): collagen type IX alpha [K08131]
- col9a3 (131469038): collagen type IX alpha [K08131]
- col9a1b (131473978): collagen type IX alpha [K08131]
- capn3a (131445174): (RefSeq) calpain-3 isoform X1 [K08573; EC 3.4.22.54]
- ank2b (131456243): ankyrin-2 [K09255]
- 131466744: ankyrin-2 [K09255]
- 131473785: ankyrin-3-like isoform X1 [K09259]
- tpm3 (131447836): tropomyosin 3 [K09290]
- 131471009: tropomyosin 3 [K09290]
- csrp2 (131456105): cysteine and glycine-rich protein [K09377]
- csrp3 (131459282): cysteine and glycine-rich protein [K09377]
- 131460695: cysteine and glycine-rich protein [K09377]
- 131468886: cysteine and glycine-rich protein [K09377]
- jupa (131466941): (RefSeq) junction plakoglobin a [K10056]
- 131475537: junction plakoglobin-like isoform X1 [K10056]
- myl2a (131460403): myosin regulatory light chain 2 [K10351]
- myl2b (131463762): myosin regulatory light chain 2 [K10351]
- 131466555: myosin-10-like isoform X1 [K10352]
- 131466580: myosin-9-like isoform X1 [K10352]
- myh11a (131467506): (RefSeq) myosin-11a isoform X1 [K10352]
- 131475015: myosin-11-like isoform X1 [K10352]
- 131475321: myosin-10 isoform X1 [K10352]
- 131475548: myosin-9-like isoform X1 [K10352]
- capza1a (131460187): (RefSeq) F-actin-capping protein subunit alpha-1a [K10364]
- capza1b (131468357): (RefSeq) F-actin-capping protein subunit alpha-1b [K10364]
- 131469918: F-actin-capping protein subunit alpha-2 [K10364]
- capzb (131460444): (RefSeq) F-actin-capping protein subunit beta isoform X1 [K10365]
- dmd (131455198): dystrophin [K10366]
- tmod2 (131459743): tropomodulin [K10370]
- tmod1 (131467270): tropomodulin [K10370]
- tmod4 (131470977): tropomodulin [K10370]
- 131469874: troponin I, slow skeletal muscle-like [K10371]
- tnnt1 (131475158): troponin T, slow skeletal muscle [K10372]
- 131459311: tropomyosin alpha-1 chain-like isoform X1 [K10373]
- tpm1 (131469609): (RefSeq) tropomyosin alpha-1 chain isoform X1 [K10373]
- tpm2 (131445948): tropomyosin 2 [K10374]
- tpm4a (131466269): tropomyosin 4 [K10375]
- 131466497: tropomyosin 4 [K10375]
- dspa (131462931): (RefSeq) desmoplakin-A isoform X1 [K10381]
- pleca (131447700): plectin [K10388]
- plecb (131470986): plectin [K10388]
- trim54 (131443595): (RefSeq) tripartite motif-containing protein 54 [K10653]
- 131462409: tripartite motif-containing protein 55-like isoform X1 [K10654]
- 131465312: E3 ubiquitin-protein ligase TRIM63-like isoform X1 [K10654]
- trim101 (131469015): (RefSeq) tripartite motif containing 101 [K10654]
- trim63b (131450439): (RefSeq) E3 ubiquitin-protein ligase TRIM63 [K10655; EC 2.3.2.27]
- 131468817: troponin C, skeletal muscle [K12042]
- tnnc2.2 (131468819): troponin C, skeletal muscle [K12042]
- 131459583: troponin I, fast skeletal muscle-like [K12043]
- 131469482: troponin I, fast skeletal muscle-like [K12043]
- tnnt2e (131455817): troponin T, cardiac muscle [K12045]
- tnnt2c (131456661): troponin T, cardiac muscle [K12045]
- 131461475: troponin T, cardiac muscle [K12045]
- tnnt2a (131468343): troponin T, cardiac muscle [K12045]
- tnnt2d (131470109): troponin T, cardiac muscle [K12045]
- 131459508: troponin T, fast skeletal muscle [K12046]
- tnnt3a (131470159): troponin T, fast skeletal muscle [K12046]
- actc1a (131443331): (RefSeq) actin, alpha cardiac muscle 1a [K12314]
- 131444700: actin, alpha cardiac muscle 1 [K12314]
- 131445177: actin, alpha cardiac muscle [K12314]
- acta1b (131459350): (RefSeq) actin alpha 1, skeletal muscle b [K12314]
- mybpc1 (131455947): myosin-binding protein C, slow-type [K12557]
- mybpc2b (131449074): myosin-binding protein C, fast-type [K12558]
- mybpc2a (131475245): myosin-binding protein C, fast-type [K12558]
- sgcd (131458270): delta-sarcoglycan [K12563]
- sgcg (131462227): gamma-sarcoglycan [K12564]
- sgca (131448245): alpha-sarcoglycan [K12565]
- sgcb (131466143): beta-sarcoglycan [K12566]
- ttn.1 (131443975): (RefSeq) titin [K12567; EC 2.7.11.1]
- ttn.2 (131446494): (RefSeq) titin isoform X1 [K12567; EC 2.7.11.1]
- mybpc3 (131459392): myosin-binding protein C, cardiac-type [K12568]
- emd (131468339): emerin [K12569]
- 131471151: lamin-A-like [K12641]
- pkp2 (131456685): plakophilin 2 [K12642]
- myl13 (131459379): myosin light chain 3 [K12749]
- 131446290: myosin light chain 4 [K12750]
- 131445918: myosin regulatory light chain 5 [K12753]
- myl7 (131464592): myosin regulatory light chain 7 [K12754]
- myl9b (131460726): (RefSeq) myosin regulatory light polypeptide 9b [K12755]
- mylpfb (131448948): (RefSeq) myosin regulatory light chain 2, skeletal muscle [K12758]
- mylpfa (131476017): (RefSeq) myosin regulatory light chain 2, skeletal muscle [K12758]
- 131458956: four and a half LIM domains protein 1 [K14365]
- fhl1a (131472608): four and a half LIM domains protein 1 [K14365]
- fhl2a (131455417): four and a half LIM domains protein 2 [K14380]
- sdc3 (131447385): syndecan 3 [K16337]
- sdc4 (131460812): syndecan 4 [K16338]
- thbs1b (131443827): thrombospondin 1 [K16857]
- 131444991: thrombospondin 1 [K16857]
- 131456433: fibulin-1-like isoform X1 [K17307]
- fbln2 (131460847): (RefSeq) fibulin-2 isoform X1 [K17307]
- 131468234: fibulin-2-like [K17307]
- fbln1 (131470037): (RefSeq) fibulin-1 isoform X1 [K17307]
- obscnb (131456633): (RefSeq) obscurin [K17531; EC 2.7.11.1]
- obscna (131465944): (RefSeq) obscurin isoform X1 [K17531; EC 2.7.11.1]
- neb (131443272): (RefSeq) nebulin isoform X1 [K18267]
- syne1a (131443710): nesprin-1 [K19326]
- syne1b (131444805): nesprin-1 [K19326]
- lbr (131443940): (RefSeq) delta(14)-sterol reductase LBR isoform X1 [K19532; EC 1.3.1.70]
- pdlim5b (131446203): PDZ and LIM domain protein 5/6/7 [K19867]
- ldb3b (131448585): PDZ and LIM domain protein 5/6/7 [K19867]
- pdlim5a (131464034): PDZ and LIM domain protein 5/6/7 [K19867]
- pdlim7 (131472527): PDZ and LIM domain protein 5/6/7 [K19867]
- 131473726: PDZ and LIM domain protein 5/6/7 [K19867]
- myot (131472339): myotilin [K19875]
- tcap (131475552): telethonin [K19879]
- actn3b (131457150): (RefSeq) alpha-actinin-3b [K21073]
- actn2b (131474121): (RefSeq) alpha-actinin-2b isoform X1 [K21073]
- ankrd1a (131474127): ankyrin repeat domain-containing protein 1 [K21433]
- syne3 (131444654): nesprin-3 [K21761]
- mypn (131473960): myopalladin [K22028]
- lmod2b (131456689): leiomodin [K22030]
- 131461522: leiomodin [K22030]
- lmod3 (131468683): leiomodin [K22030]
- lmod2a (131470230): leiomodin [K22030]
- sspn (131470521): sarcospan [K22194]
- fbn3 (131465221): fibrillin 2/3 [K23342]
- pdlim4 (131458516): PDZ and LIM domain protein 1/2/3/4 [K23353]
- pdlim2 (131464601): PDZ and LIM domain protein 1/2/3/4 [K23353]
- 131467555: PDZ and LIM domain protein 1/2/3/4 [K23353]
- pdlim1 (131474497): PDZ and LIM domain protein 1/2/3/4 [K23353]
- sptbn2 (131458054): spectrin beta, non-erythrocytic 2 [K23932]
- fmnl2a (131445925): formic-like protein [K23957]
- fmnl2b (131445974): formic-like protein [K23957]
- fmnl1b (131449030): formic-like protein [K23957]
- fmnl3 (131468377): formic-like protein [K23957]
- fmnl1a (131476183): formic-like protein [K23957]
- inf2 (131444985): inverted formin-2 [K23958]
- snta1 (131461385): alpha-syntrophin [K24063]
- sntb2 (131470175): beta-syntrophin [K24064]
- sntb1 (131471425): beta-syntrophin [K24064]
- 131455943: synaptopodin-2 [K24066]
- 131469906: myosin heavy chain, fast skeletal muscle-like [K24220]
- fhl3a (131471950): four and a half LIM domains protein 3 [K24414]
- nrap (131448462): nebulin-related-anchoring protein [K24421]
- mybphb (131460694): myosin-binding protein H [K24494]
- mybpha (131468491): myosin-binding protein H [K24494]
- myom2b (131459263): myomesin [K24495]
- myom1a (131461025): myomesin [K24495]
- myom1b (131462954): myomesin [K24495]
- myom2a (131466775): myomesin [K24495]
- myom3 (131471942): myomesin [K24495]
- dtna (131463077): dystrobrevin alpha [K26998]
- sgce (131447750): epsilon-sarcoglycan [K27061]
- xirp2a (131441320): xin actin-binding repeat-containing protein [K27381]
- xirp2b (131443006): xin actin-binding repeat-containing protein [K27381]
- xirp1 (131460510): xin actin-binding repeat-containing protein [K27381]
- ckma (131458154): (RefSeq) creatine kinase, muscle a [K27382; EC 2.7.3.2]
- ckmb (131463069): (RefSeq) creatine kinase, muscle b [K27382; EC 2.7.3.2]
- zgc:172076 (131467090): zgc:172076 [K27382; EC 2.7.3.2]
- flncb (131456255): filamin-C [K27393]
- 131469754: filamin-C [K27393]
- 131460433: transmembrane protein 43 [K27488]

This pathway is Cytoskeleton in muscle cells - Solea solea (common sole).
KEGG pathway ssoe04820
Class: Cellular Processes > Cell motility
